Phytoene biosynthesis in Fusarium pseudoanthophilum

Class: Carotenoid biosynthesis. Proteins placed by automatic annotation (unreviewed entries).

Sub-pathway: all-trans-phytoene from geranylgeranyl diphosphate
Step 1 of 1: 15-cis-phytoene synthase (EC 2.5.1.32); lycopene beta-cyclase (EC 5.5.1.19). Genes: FPANT_4577 (A0A8H5US91)
  2 (2E,6E,10E)-geranylgeranyl diphosphate = 15-cis-phytoene + 2 diphosphate [RHEA:34475]
  gamma-carotene = all-trans-beta-carotene [RHEA:32239]
  all-trans-lycopene = gamma-carotene [RHEA:32219]
